EMBL GEMs Tersicoccus phoenicis DSM 30849: Glutamate metabolism
Organism: Tersicoccus phoenicis DSM 30849
3 reactions and 4 genes.
The model file names no subsystems; reactions are grouped by the subsystem or pathway that their identifiers have in BiGG, VMH, KEGG or MetaCyc, so a group may be only a fragment of its pathway.

- L-Glutamate + H2O + NAD+ → 2-Oxoglutarate + H+ + NADH + Ammonium in the cytosol. Glutamate dehydrogenase  NAD (EC 1.4.1.4), encoded by WP_083955995.1.
- L-Glutamate + H2O + NADP+ ⇌ 2-Oxoglutarate + H+ + NADPH + Ammonium in the cytosol. Glutamate dehydrogenase (NADP) (EC 1.4.1.4), encoded by WP_076705814.1.
- 2-Oxoglutarate + L-Glutamine + H+ + NADPH → 2 L-Glutamate + NADP+ in the cytosol. Glutamate synthase (NADPH) (EC 1.4.1.13), encoded by WP_076703959.1 and WP_083956156.1.